L-tryptophan biosynthesis in Nitrosococcus wardiae

Class: Amino-acid biosynthesis. Proteins placed by automatic annotation (unreviewed entries).

Sub-pathway: L-tryptophan from chorismate
Step 1 of 5: anthranilate synthase (EC 4.1.3.27). Genes: trpE (E3U44_00875, A0A4P7BXN8)
  chorismate + L-glutamine = anthranilate + pyruvate + L-glutamate + H(+) [RHEA:21732]
Step 2 of 5: anthranilate phosphoribosyltransferase (EC 2.4.2.18). Genes: trpD (E3U44_00885, A0A4P7BVV6)
  N-(5-phospho-beta-D-ribosyl)anthranilate + diphosphate = 5-phospho-alpha-D-ribose 1-diphosphate + anthranilate [RHEA:11768]
Step 3 of 5: phosphoribosylanthranilate isomerase (EC 5.3.1.24). Genes: trpF (E3U44_13865, A0A4P7C3T6)
  N-(5-phospho-beta-D-ribosyl)anthranilate = 1-(2-carboxyphenylamino)-1-deoxy-D-ribulose 5-phosphate [RHEA:21540]
Step 4 of 5: indole-3-glycerol-phosphate synthase (EC 4.1.1.48). Genes: trpC (E3U44_00890, A0A4V1AVI1)
  1-(2-carboxyphenylamino)-1-deoxy-D-ribulose 5-phosphate + H(+) = (1S,2R)-1-C-(indol-3-yl)glycerol 3-phosphate + CO2 + H2O [RHEA:23476]
Step 5 of 5: tryptophan synthase (EC 4.2.1.20). Genes: trpB (E3U44_13860, A0A4P7BZE6), trpA (E3U44_13855, A0A4P7C1I3)
  (1S,2R)-1-C-(indol-3-yl)glycerol 3-phosphate + L-serine = D-glyceraldehyde 3-phosphate + L-tryptophan + H2O [RHEA:10532]
